# Lipoarabinomannan (LAM) biosynthesis - Mycobacterium hainanense
KEGG pathway mhaf00571
Organism: Mycobacterium hainanense (Prokaryotes > Bacteria > Actinomycetota > Mycobacterium)
The steps and any description are KEGG's general ones. This genome's genes are matched to them by orthology.
Only part of this genome's gene assignments is listed here.
Class: Metabolism > Glycan biosynthesis and metabolism

## Reactions
  Tetraacylated phosphatidyl-myo-inositol dimannoside => Tetraacylated phosphatidyl-myo-inositol trimannoside. GDP-D-mannose + Tetraacylated phosphatidyl-myo-inositol dimannoside <=> GDP + Tetraacylated phosphatidyl-myo-inositol trimannoside (R11995, EC 2.4.1.-). Catalysed by alpha-1,6-mannosyltransferase: ACEL92_10635.
  Triacylated phosphatidyl-myo-inositol monomannoside => Triacylated phosphatidyl-myo-inositol dimannoside. GDP-D-mannose + Triacylated phosphatidyl-myo-inositol monomannoside <=> GDP + Triacylated phosphatidyl-myo-inositol dimannoside (R12041, EC 2.4.1.346). Catalysed by phosphatidyl-myo-inositol dimannoside synthase: pimB (ACEL92_11465).
  Triacylated phosphatidyl-myo-inositol dimannoside => Triacylated phosphatidyl-myo-inositol trimannoside. GDP-D-mannose + Triacylated phosphatidyl-myo-inositol dimannoside <=> GDP + Triacylated phosphatidyl-myo-inositol trimannoside (R11994, EC 2.4.1.-). Catalysed by alpha-1,6-mannosyltransferase: ACEL92_10635.
  Phosphatidyl-myo-inositol monomannoside => Phosphatidyl-myo-inositol dimannoside. GDP-D-mannose + Phosphatidyl-myo-inositol monomannoside <=> GDP + Phosphatidyl-myo-inositol dimannoside (R12040, EC 2.4.1.346). Catalysed by phosphatidyl-myo-inositol dimannoside synthase: pimB.

## Other genes on the map
  aftB (ACEL92_01255): arabinofuranosyltransferase [K13687; EC 2.4.2.-]
  ACEL92_25035: hypothetical protein [K14340; EC 2.4.1.-]
  aftC (ACEL92_17400): arabinofuranan 3-O-arabinosyltransferase [K16647; EC 2.4.2.47]
